A KEGG organism pathway
Organism: Chryseobacterium glaciei (Prokaryotes > Bacteria > Bacteroidota > Chryseobacterium)
The steps and any description are KEGG's general ones. This genome's genes are matched to them by orthology.

[Reaction sequence 1]
Step 1: Phosphatidate => CDP-diacylglycerol. CTP + Phosphatidate <=> Diphosphate + CDP-diacylglycerol (R01799, EC 2.7.7.41). Catalysed by phosphatidate cytidylyltransferase: A0O34_08090, A0O34_12480.
Step 2: CDP-diacylglycerol => Phosphatidylserine. CDP-diacylglycerol + L-Serine <=> CMP + Phosphatidylserine (R01800, EC 2.7.8.8). Catalysed by CDP-diacylglycerol---serine O-phosphatidyltransferase: A0O34_13510.
Step 3: Phosphatidylserine => Phosphatidylethanolamine. Phosphatidylserine <=> Phosphatidylethanolamine + CO2 (R02055, EC 4.1.1.65). Catalysed by phosphatidylserine decarboxylase: A0O34_08085.

[Further reactions]
* Phosphatidylcholine => Choline phosphate + 1,2-Diacyl-sn-glycerol. Phosphatidylcholine + H2O <=> 1,2-Diacyl-sn-glycerol + Choline phosphate (R01312, EC 3.1.4.3). Catalysed by phospholipase C: A0O34_11135.
* sn-Glycero-3-phosphocholine => sn-Glycerol 3-phosphate + Choline. sn-Glycero-3-phosphocholine + H2O <=> Choline + sn-Glycerol 3-phosphate (R01030, EC 3.1.4.46). Catalysed by glycerophosphoryl diester phosphodiesterase: A0O34_03395.
* sn-Glycerol 3-phosphate <=> Glycerone phosphate. sn-Glycerol 3-phosphate + NAD+ <=> Glycerone phosphate + NADH + H+ (R00842, EC 1.1.1.94). Catalysed by glycerol-3-phosphate dehydrogenase (NAD(P)+): A0O34_04510.
* 1-Acyl-sn-glycerol 3-phosphate => Phosphatidate. Phosphatidate + CoA <=> 1-Acyl-sn-glycerol 3-phosphate + Acyl-CoA (R02241, EC 2.3.1.51). Catalysed by 1-acyl-sn-glycerol-3-phosphate acyltransferase: A0O34_05875.
* sn-Glycerol 3-phosphate <=> Glycerone phosphate. sn-Glycerol 3-phosphate + NADP+ <=> Glycerone phosphate + NADPH + H+ (R00844, EC 1.1.1.94). Catalysed by glycerol-3-phosphate dehydrogenase (NAD(P)+): A0O34_04510.
* sn-Glycerol 3-phosphate <=> Glycerone phosphate. sn-Glycerol 3-phosphate + FAD <=> Glycerone phosphate + FADH2 (R00848, EC 1.1.5.3). Catalysed by glycerol-3-phosphate dehydrogenase: A0O34_06805.
* sn-Glycerol 3-phosphate => CDP-glycerol. CTP + sn-Glycerol 3-phosphate <=> Diphosphate + CDP-glycerol (R00856, EC 2.7.7.39). Catalysed by glycerol-3-phosphate cytidylyltransferase: A0O34_01035.
* Phosphatidylethanolamine => Ethanolamine phosphate + 1,2-Diacyl-sn-glycerol. Phosphatidylethanolamine + H2O <=> 1,2-Diacyl-sn-glycerol + Ethanolamine phosphate (R02052, EC 3.1.4.3). Catalysed by phospholipase C: A0O34_11135.
* sn-Glycero-3-phosphoethanolamine => Ethanolamine + sn-Glycerol 3-phosphate. sn-Glycero-3-phosphoethanolamine + H2O <=> Ethanolamine + sn-Glycerol 3-phosphate (R01470, EC 3.1.4.46). Catalysed by glycerophosphoryl diester phosphodiesterase: A0O34_03395.
* CDP-diacylglycerol => Phosphatidylglycerophosphate. CDP-diacylglycerol + sn-Glycerol 3-phosphate <=> CMP + Phosphatidylglycerophosphate (R01801, EC 2.7.8.5). Catalysed by CDP-diacylglycerol---glycerol-3-phosphate 3-phosphatidyltransferase: A0O34_12485, A0O34_13705.
* Phosphatidylglycerophosphate => Phosphatidylglycerol. Phosphatidylglycerophosphate + H2O <=> Phosphatidylglycerol + Orthophosphate (R02029, EC 3.1.3.27). Catalysed by phosphatidylglycerophosphatase C: A0O34_03100.
* Phosphatidylglycerol => 1,2-Diacyl-sn-glycerol + 1,2-Diacyl-sn-glycerol. Phosphatidylglycerol + H2O <=> 1,2-Diacyl-sn-glycerol + sn-Glycerol 3-phosphate (R02027, EC 3.1.4.3). Catalysed by phospholipase C: A0O34_11135.

Name of this pathway: Glycerophospholipid metabolism - Chryseobacterium glaciei
KEGG pathway chh00564
Class: Metabolism > Lipid metabolism

[Modules complete in this genome]
* Phosphatidylethanolamine (PE) biosynthesis, PA => PS => PE (M00093)
